AMP biosynthesis via salvage pathway in Salpingoeca rosetta

Class: Purine metabolism. Proteins placed by automatic annotation (unreviewed entries).

Sub-pathway: AMP from adenine
Step 1 of 1: adenine phosphoribosyltransferase (EC 2.4.2.7). Genes: PTSG_00991 (F2TY29)
  AMP + diphosphate = 5-phospho-alpha-D-ribose 1-diphosphate + adenine [RHEA:16609]

Sub-pathway: AMP from adenosine
Step 1 of 1: adenosine kinase (EC 2.7.1.20). Genes: PTSG_06959 (F2UFA9)
  adenosine + ATP = AMP + ADP + H(+) [RHEA:20824]
